Cytoskeleton > actin and tubulin folding > Prefoldin co-chaperone complex > PFD3 component
Chondrus crispus, MapMan bin assignment (Mercator4 X4, Ensembl Plants 39)

Identifier: 20.3.2.3
Parent bin: Cytoskeleton > actin and tubulin folding > Prefoldin co-chaperone complex

Genes assigned to this bin (1):
- CHC_T00004665001 (hypothetical protein)
